Lysine metabolism in Lachnoanaerobaculum orale DSM 24553
Subsystem of AGORA2 Lachnoanaerobaculum orale DSM 24553, a genome-scale metabolic model of Lachnoanaerobaculum orale DSM 24553, version 2.01. It holds 8 reactions and 8 genes.
Reactions are grouped by the subsystem they have in other AGORA2 strains.

1. N-acetyl-L,L-diaminopimelate deacetylase (DAPDA), EC 3.5.1.47
   H2O + N6-Acetyl-LL-2,6-diaminoheptanedioate <=> LL-2,6-Diaminoheptanedioate + Acetate  (cytoplasm)
   Genes: Lachnoanaerobaculum_orale_DSM_24553__.RAST.CDS.2197

2. L,L-diaminopimelate aminotransferase (26DAPLLAT), EC 2.6.1.83
   LL-2,6-Diaminoheptanedioate + 2-Oxoglutarate <=> L-glutamate + H2O + H+ + 2,3,4,5-Tetrahydrodipicolinate  (cytoplasm)
   Genes: Lachnoanaerobaculum_orale_DSM_24553__.RAST.CDS.937

3. diaminopimelate epimerase (DAPE), EC 5.1.1.7
   LL-2,6-Diaminoheptanedioate <=> meso-2,6-Diaminoheptanedioate  (cytoplasm)
   Genes: Lachnoanaerobaculum_orale_DSM_24553__.RAST.CDS.2045

4. diaminopimelate decarboxylase (DAPDC), EC 4.1.1.20
   meso-2,6-Diaminoheptanedioate + H+ => CO2 + L-lysine  (cytoplasm)
   Genes: Lachnoanaerobaculum_orale_DSM_24553__.RAST.CDS.2300

5. Lysine 2,3-aminomutase (EC 5.4.3.2) (LYSAM)
   L-lysine <=> (3S)-3,6-Diaminohexanoate  (cytoplasm)
   Genes: Lachnoanaerobaculum_orale_DSM_24553__.RAST.CDS.1694

6. (3S)-3,6-Diaminohexanoate 5,6-aminomutase (36DAHXI), EC 5.4.3.3
   (3S)-3,6-Diaminohexanoate <=> (3S,5S)-3,5-Diaminocaproate  (cytoplasm)
   Genes: Lachnoanaerobaculum_orale_DSM_24553__.RAST.CDS.1692 or Lachnoanaerobaculum_orale_DSM_24553__.RAST.CDS.1693

7. lysine decarboxylase (LYSDC), EC 4.1.1.18
   H+ + L-lysine => 1,5-Diaminopentane + CO2  (cytoplasm)
   Genes: Lachnoanaerobaculum_orale_DSM_24553__.RAST.CDS.2477

8. L-2-Amino-6-oxopimelate conversion to 2,3,4,5-Tetrahydrodipicolinate (spontaneous) (L2A6ODs)
   L-2-Amino-6-oxopimelate => H2O + H+ + 2,3,4,5-Tetrahydrodipicolinate  (cytoplasm)

Genes: Lachnoanaerobaculum_orale_DSM_24553__.RAST.CDS.937, Lachnoanaerobaculum_orale_DSM_24553__.RAST.CDS.1692, Lachnoanaerobaculum_orale_DSM_24553__.RAST.CDS.1693, Lachnoanaerobaculum_orale_DSM_24553__.RAST.CDS.2197, Lachnoanaerobaculum_orale_DSM_24553__.RAST.CDS.2300, Lachnoanaerobaculum_orale_DSM_24553__.RAST.CDS.2045, Lachnoanaerobaculum_orale_DSM_24553__.RAST.CDS.1694, Lachnoanaerobaculum_orale_DSM_24553__.RAST.CDS.2477